Pathway: Sulfur metabolism - Marinobacterium sp. LSUCC0821
KEGG pathway marl00920
Organism: Marinobacterium sp. LSUCC0821 (Prokaryotes > Bacteria > other Gammaproteobacteria > Marinobacterium)
Derived from the reference map by orthology, which does not show that the pathway is active here.
Only part of this genome's gene assignments is listed here.
Class: Metabolism > Energy metabolism

## Dimethylsulfoniopropionate (DMSP) degradation, demethylation pathway, DMSP => methanethiol (module M00990, partly present)
1) S,S-Dimethyl-beta-propiothetin => 3-(Methylthio)propanoate. Reaction R10333.
2) 3-(Methylthio)propanoate => 3-(Methylthio)propanoyl-CoA. ATP + 3-(Methylthio)propanoate + CoA <=> AMP + Diphosphate + 3-(Methylthio)propanoyl-CoA (R10820, EC 6.2.1.44). Catalysed by 3-(methylthio)propionyl---CoA ligase: HH196_08250.
3) 3-(Methylthio)propanoyl-CoA => 3-(Methylthio)acryloyl-CoA. 3-(Methylthio)propanoyl-CoA + Acceptor <=> 3-(Methylthio)acryloyl-CoA + Reduced acceptor (R11130, EC 1.3.99.41). Catalysed by 3-(methylsulfanyl)propanoyl-CoA dehydrogenase: HH196_06510, HH196_08235.
4) 3-(Methylthio)acryloyl-CoA => Methanethiol + Acetaldehyde. 3-(Methylthio)acryloyl-CoA + 2 H2O <=> Acetaldehyde + Methanethiol + CoA + CO2 (R10936, EC 4.2.1.155). Catalysed by (methylthio)acryloyl-CoA hydratase: HH196_06500.

## Further reactions
Sulfate <=> Adenylyl sulfate. ATP + Sulfate <=> Diphosphate + Adenylyl sulfate (R00529, EC 2.7.7.4). Catalysed by sulfate adenylyltransferase subunit 1: cysN (HH196_05170); sulfate adenylyltransferase subunit 2: cysD (HH196_05165).
3'-Phosphoadenylyl sulfate => Sulfite. Thioredoxin + 3'-Phosphoadenylyl sulfate <=> Thioredoxin disulfide + Sulfite + Adenosine 3',5'-bisphosphate (R02021, EC 1.8.4.8). Catalysed by phosphoadenosine phosphosulfate reductase: HH196_05145.
Sulfite <=> Hydrogen sulfide. Hydrogen sulfide + 3 NADP+ + 3 H2O <=> Sulfite + 3 NADPH + 3 H+ (R00858, EC 1.8.1.2). Catalysed by sulfite reductase (NADPH) hemoprotein beta-component: HH196_05155.
L-Serine => O-Acetyl-L-serine. L-Serine + Acetyl-CoA <=> O-Acetyl-L-serine + CoA (R00586, EC 2.3.1.30). Catalysed by serine O-acetyltransferase: cysE (HH196_10440).
Thiosulfate => Sulfate. Thiosulfate + 5 H2O + 8 Ferricytochrome c <=> 2 Sulfate + 8 Ferrocytochrome c + 10 H+ (R10151). Catalysed by L-cysteine S-thiosulfotransferase: soxA (HH196_02270); S-sulfosulfanyl-L-cysteine sulfohydrolase: soxB (HH196_02280); sulfane dehydrogenase subunit SoxC: soxC (HH196_02245); sulfur-oxidizing protein SoxY: soxY (HH196_02260); sulfur-oxidizing protein SoxZ: soxZ (HH196_02265).
Hydrogen sulfide => Sulfur. Hydrogen sulfide + 2 Ferricytochrome c <=> Sulfur + 2 Ferrocytochrome c + 2 H+ (R09499, EC 1.8.2.3). Catalysed by sulfide dehydrogenase [flavocytochrome c] flavoprotein chain: HH196_08385.
Hydrogen sulfide => Polysulfide. n Hydrogen sulfide + n Quinone <=> Polysulfide + n Hydroquinone (R10152, EC 1.8.5.4). Catalysed by sulfide:quinone oxidoreductase: HH196_04885.
Thiosulfate => Sulfite. Thiosulfate + Cyanide ion <=> Sulfite + Thiocyanate (R01931, EC 2.8.1.1). Catalysed by thiosulfate/3-mercaptopyruvate sulfurtransferase: HH196_03310; thiosulfate sulfurtransferase: glpE (HH196_06815).
L-Homoserine => O-Succinyl-L-homoserine. Succinyl-CoA + L-Homoserine <=> CoA + O-Succinyl-L-homoserine (R01777, EC 2.3.1.46). Catalysed by homoserine O-acetyltransferase/O-succinyltransferase: HH196_09600.
